Organism: Medicago truncatula. Proteins placed by automatic annotation (unreviewed entries).

Sub-pathway: (S)-3-hydroxy-3-methylglutaryl-CoA from 3-isovaleryl-CoA
Step 2 of 3: methylcrotonoyl-CoA carboxylase (EC 6.4.1.4). Genes: MTR_4g085890 (G7JL66), I3S837
  3-methylbut-2-enoyl-CoA + hydrogencarbonate + ATP = 3-methyl-(2E)-glutaconyl-CoA + ADP + phosphate + H(+) [RHEA:13589]

Pathway: L-leucine degradation (amino-acid degradation) in Medicago truncatula.
